Organism: Solanum tuberosum
Source: MapMan bin assignment (PLAZA 5.0)

Genes assigned to this bin (2):
- LOC102580682 (J domain-containing protein spf31-like)
- LOC102581247 (J domain-containing protein spf31-like)

MapMan bin: RNA processing > pre-mRNA splicing > U2-type-intron-specific major spliceosome > U2 small nuclear ribonucleoprotein particle (snRNP) > pre-mRNA splicing factor (SPF31)
Identifier: 16.2.1.2.7
Parent bin: RNA processing > pre-mRNA splicing > U2-type-intron-specific major spliceosome > U2 small nuclear ribonucleoprotein particle (snRNP)
